trans,trans-farnesyl diphosphate biosynthesis

Organism: Drosophila melanogaster
Source: FlyCyc (gene list; steps from MetaCyc) (computationally predicted pathway/genome database)

Reaction steps:
1. prenyl diphosphate + 3-methylbut-3-en-1-yl diphosphate => geranyl diphosphate + diphosphate (EC 2.5.1.1; GPPSYN-RXN)
2. geranyl diphosphate + 3-methylbut-3-en-1-yl diphosphate => (2E,6E)-farnesyl diphosphate + diphosphate (EC 2.5.1.10; FPPSYN-RXN)

Genes (1): Fpps

Identifier: PWY-5123
Synonyms: FPP biosynthesis
Pathway class: All-Trans-Farnesyl-PP-Biosynthesis
Part of: superpathway of ergosterol biosynthesis I; polyisoprenoid biosynthesis (E. coli); superpathway of geranylgeranyl diphosphate biosynthesis II (via MEP); superpathway of geranylgeranyldiphosphate biosynthesis I (via mevalonate); superpathway of cholesterol biosynthesis; superpathway of ergosterol biosynthesis II; taxadiene biosynthesis (engineered); superpathway of ubiquinol-8 biosynthesis (early decarboxylation)
Linked pathways: prenyl diphosphate -> methylerythritol phosphate pathway I
Expected taxonomic range: Archaea; Eukaryota; Bacteria
Key reactions: farnesyl diphosphate synthase
References: PMID 14630967, 8631820, 7858223, 16179482, 11289612

Summary (from the reference record of this pathway):
General Background

(2E,6E)-farnesyl diphosphate (farnesyl pyrophosphate, FPP) is a crucial compound involved in the biosynthesis of a variety of terpenoids including sesquiterpenoids and sterols. Moreover, FPP is also used in posttranslational modifications of proteins (farnesylation) which is believed to act as a membrane attachment device.

The biosynthesis of FPP is largely thought to occur in the cytosol where sesquiterpenoids and sterols are produced. This cytosolic FPP is synthesized from the condensation of dimethylallyl diphosphate (dimethylallyl pyrophosphate, DMAPP) and two molecules of isopentenyl diphosphate (isopentenyl pyrophosphate, IPP) originating from the mevalonate pathway I [PMID 16179482, 11289612]. In plants FPP is found not only in the cytosol, but also in plastids and mitochondria [PMID 14630967, 16179482]) where IPP and DMAPP may originate from the methylerythritol phosphate pathway I instead of the mevalonate pathway.

The synthesis of FPP is the result of two head-to-tail condensation reactions: first geranyl diphosphate (geranyl pyrophosphate, GPP) is formed from the condensation of DMAPP and IPP; then another IPP molecule is added to form FPP.
